Entner-Doudoroff pathway in Paracoccus alcaliphilus

Class: Carbohydrate metabolism. Proteins placed by automatic annotation (unreviewed entries).

Member: phosphogluconate dehydratase (EC 4.2.1.12). Genes: edd (SAMN04489859_10327, A0A1H8LM60)
  6-phospho-D-gluconate = 2-dehydro-3-deoxy-6-phospho-D-gluconate + H2O [RHEA:17277]
